# Nucleotide excision repair - Streptomyces albus
KEGG pathway sals03420
Organism: Streptomyces albus (Prokaryotes > Bacteria > Actinomycetota > Streptomyces)
Genes are placed on KEGG's reference pathway by orthology. The organism may not use every step.
Class: Genetic Information Processing > Replication and repair

[Genes]
  SLNWT_4482: transcriptional-repair coupling factor [K03723; EC 5.6.2.4]
  SLNWT_5947: excinuclease ABC subunit [K03701]
  SLNWT_5935: excinuclease ABC, [K03702]
  SLNWT_5953: excinuclease ABC subunit [K03703]
